One subsystem of 1926276.3 (emmamglass/ProbioticsAndWomensHealth), a genome-scale metabolic model of Actinomyces culturomici: 14 reactions and 10 genes.
The model file names no subsystems; reactions are grouped by the subsystem or pathway that their identifiers have in BiGG, VMH, KEGG or MetaCyc, so a group may be only a fragment of its pathway.
Gene identifiers with a prefix, such as soo:FBF35_01315, appear to be sequence matches in KEGG and can belong to other species.

1. 2-C-methyl-D-erythritol 2,4-cyclodiphosphate synthase, EC 4.6.1.12
   CMP + 2-C-methyl-D-erythritol2-4-cyclodiphosphate => 2-phospho-4--cytidine5-diphospho-2-C-methyl-D-erythritol  (cytosol)
   Genes: soo:FBF35_01315

2. Cdp-Me Kinase, EC 2.7.1.148
   4--cytidine5-diphospho-2-C-methyl-D-erythritol + ATP <=> ADP + H+ + 2-phospho-4--cytidine5-diphospho-2-C-methyl-D-erythritol  (cytosol)
   Genes: soo:FBF35_02635

3. 1-Deoxy-D-xylulose-5-phosphate isomeroreductase, EC 1.1.1.267
   2-C-methyl-D-erythritol4-phosphate + NADP <=> 1-deoxy-D-xylulose5-phosphate + NADPH + H+  (cytosol)
   Genes: soo:FBF35_04740

4. (E)-4-hydroxy-3-methylbut-2-en-1-yl-diphosphate:oxidized ferredoxin, EC 1.17.7.1
   2 H+ + 2-C-methyl-D-erythritol2-4-cyclodiphosphate + 2 Reducedferredoxin <=> H2O + 1-Hydroxy-2-methyl-2-butenyl 4-diphosphate + 2 Oxidizedferredoxin  (cytosol)
   Genes: soo:FBF35_04750

5. (E)-4-hydroxy-3-methylbut-2-en-1-yl diphosphate reductase, EC 1.17.1.2
   1-Hydroxy-2-methyl-2-butenyl 4-diphosphate + NADH + H+ => DMAPP + H2O + NAD  (cytosol)
   Genes: mtho:MOTHE_c13140 or soo:FBF35_08065

6. (2E,6E)-farnesyl diphosphate synthetase, EC 2.5.1.1
   Isopentenyldiphosphate + DMAPP => PPi + H+ + Geranyldiphosphate  (cytosol)
   Genes: amy:ADJ76_03820

7. Z-farnesyl diphosphate synthase, EC 2.5.1.68
   Geranyldiphosphate + Isopentenyldiphosphate => (2Z,6E)-Farnesyl diphosphate + PPi + H+  (cytosol)
   Genes: soo:FBF35_08085

8. (2E,6E)-farnesyl diphosphate synthase, EC 2.5.1.10
   Isopentenyldiphosphate + Geranyldiphosphate => Farnesyldiphosphate + PPi + H+  (cytosol)
   Genes: amy:ADJ76_03820

9. Trans,Trans-Farnesyl-Diphosphate:Isopentenyl-Diphosphate Farnesyltranstransferase, EC 2.5.1.29
   Isopentenyldiphosphate + Farnesyldiphosphate => PPi + H+ + Geranylgeranyl diphosphate  (cytosol)
   Genes: amy:ADJ76_03820

10. Heppp Synthase, EC 2.5.1.30
   4 Isopentenyldiphosphate + Farnesyldiphosphate => all-trans-Heptaprenyl diphosphate + 4 PPi + 4 H+  (cytosol)
   Genes: soo:FBF35_02050

11. (E)-4-hydroxy-3-methylbut-2-en-1-yl diphosphate reductase, EC 1.17.1.2
   NADPH + H+ + 1-Hydroxy-2-methyl-2-butenyl 4-diphosphate => Isopentenyldiphosphate + H2O + NADP  (cytosol)
   Genes: mtho:MOTHE_c13140 or soo:FBF35_08065

12. Di-Trans,Poly-Cis-Decaprenyl-Diphosphate:Isopentenyl-Diphosphate, EC 2.5.1.31
   trans,trans,cis-Geranylgeranyl diphosphate + 7 Isopentenyldiphosphate => 7 PPi + 7 H+ + Bactoprenyl diphosphate  (cytosol)
   Genes: soo:FBF35_03530

13. Isopentenyl Phosphate Kinase, EC 2.7.4.-, 2.7.4.26
   ATP + H+ + Isopentenyl phosphate <=> ADP + Isopentenyldiphosphate  (cytosol)

14. (R)-Mevalonate:NADP+ oxidoreductase (CoA acylating), EC 1.1.1.34
   2 NADP + CoA + Mevalonic acid <=> 2 NADPH + 2 H+ + HMG-CoA  (cytosol)

Genes: soo:FBF35_01315, mtho:MOTHE_c13140, soo:FBF35_08065, soo:FBF35_04740, soo:FBF35_08085, amy:ADJ76_03820, soo:FBF35_02635, soo:FBF35_03530, soo:FBF35_04750, soo:FBF35_02050

Subsystem: Terpenoid backbone biosynthesis